Protein biosynthesis > translation initiation > Pre-Initiation Complex (PIC) module > eIF2 Met-tRNA binding factor activity > eIF2-GDP recycling complex (eIF2B) > component eIF2B-epsilon
Cardamine hirsuta, MapMan bin assignment (PLAZA 5.0)

Identifier: 17.4.1.2.3.5
Parent bin: Protein biosynthesis > translation initiation > Pre-Initiation Complex (PIC) module > eIF2 Met-tRNA binding factor activity > eIF2-GDP recycling complex (eIF2B)

Genes assigned to this bin (2):
- CARHR129130
- CARHR178030
